1,4-dihydroxy-2-naphthoate biosynthesis in Paracellulophaga baltica

Class: Quinol/quinone metabolism. Proteins placed by automatic annotation (unreviewed entries).

Sub-pathway: 1,4-dihydroxy-2-naphthoate from chorismate
Step 2 of 7: 2-succinyl-5-enolpyruvyl-6-hydroxy-3-cyclohexene-1-carboxylic-acid synthase (EC 2.2.1.9). Genes: menD (SAMN04487992_108175, A0A1G7J2M5)
  isochorismate + 2-oxoglutarate + H(+) = 5-enolpyruvoyl-6-hydroxy-2-succinyl-cyclohex-3-ene-1-carboxylate + CO2 [RHEA:25593]
Step 6 of 7: 1,4-dihydroxy-2-naphthoyl-CoA synthase (EC 4.1.3.36). Genes: menB (SAMN04487992_104183, A0A1G7G7L2)
  2-succinylbenzoyl-CoA + H(+) = 1,4-dihydroxy-2-naphthoyl-CoA + H2O [RHEA:26562]
